EMBL GEMs Corynebacterium singulare IBS B52218: Polyprenyl Metabolism
Organism: Corynebacterium singulare IBS B52218
4 reactions and 1 gene.
The model file names no subsystems; reactions are grouped by the subsystem or pathway that their identifiers have in BiGG, VMH, KEGG or MetaCyc, so a group may be only a fragment of its pathway.

1. DCPDPS
   Farnesyl diphosphate + 7 Isopentenyl diphosphate -> 7 Diphosphate + (E,E,E,E,E,E,E,Z,Z) Decaprenyl diphosphate  (cytosol)

2. UDPDPS2
   Isopentenyl diphosphate + (E,E,E,E,E,E,E,Z,Z) Decaprenyl diphosphate -> Diphosphate + Undecaprenyl diphosphate  (cytosol)
   Genes: WP_042531849.1

3. Decaprenyl synthase, EC 2.5.1.91
   Farnesyl diphosphate + 7 Isopentenyl diphosphate -> 7 Diphosphate + All trans Decaprenyl diphosphate  (cytosol)

4. Undecaprenyl-diphosphate synthase
   Isopentenyl diphosphate + All trans Decaprenyl diphosphate -> Diphosphate + Undecaprenyl diphosphate  (cytosol)
   Genes: WP_042531849.1